Valine, leucine, and isoleucine metabolism in Sarcina ventriculi ERR1022374
Subsystem of AGORA2 Sarcina ventriculi ERR1022374, a genome-scale metabolic model of Sarcina ventriculi ERR1022374, version 2.01. It holds 9 reactions and 5 genes.

1. pyruvatethiamin diphosphate acetaldehydetransferase, EC 2.2.1.6
   H+ + Pyruvate + Thiamine diphosphate => CO2 + Hydroxy ethyl Thiamin diphosphate  (cytosol)
   Genes: ERR1022374.contigs.RAST.CDS.1703 or ERR1022374.contigs.RAST.CDS.922

2. acyl-CoA dehydrogenase (Isobutiryl-CoA), EC 1.3.8.1
   2 isobutyryl-CoA(4-) + O2 => 2 2-Methylprop-2-enoyl-CoA + 2 H2O  (cytosol)
   Genes: ERR1022374.contigs.RAST.CDS.468

3. Isoleucine Transaminase, EC 2.6.1.42
   2-Oxoglutarate + L-isoleucine <=> 3-methyl-2-oxopentanoate + L-glutamate  (cytosol)
   Genes: ERR1022374.contigs.RAST.CDS.2088

4. 2-oxoisovalerate dehydrogenase (acylating; 3-methyl-2-oxopentanoate), EC 1.2.1.25
   3-methyl-2-oxopentanoate + CoA + NAD+ => 2-methylbutanoyl-CoA(4-) + CO2 + NADH  (cytosol)

5. (S)-2-methylbutanoyl-CoA:oxygen 2,3-oxidoreductase, EC 1.3.8.1
   2 2-methylbutanoyl-CoA(4-) + O2 => 2 2-methylcrotonoyl-CoA(4-) + 2 H2O  (cytosol)
   Genes: ERR1022374.contigs.RAST.CDS.468

6. Leucine Transaminase, EC 2.6.1.42, 2.6.1.6, 2.6.1.67
   2-Oxoglutarate + L-leucine <=> 4-methyl-2-oxopentanoate + L-glutamate  (cytosol)
   Genes: ERR1022374.contigs.RAST.CDS.2088

7. 2-oxoisovalerate dehydrogenase (acylating; 4-methyl-2-oxopentaoate), EC 1.2.1.25
   4-methyl-2-oxopentanoate + CoA + NAD+ <=> CO2 + Isovaleryl-CoA + NADH  (cytosol)

8. Valine Transaminase, EC 2.6.1.42, 2.6.1.6
   2-Oxoglutarate + L-valine <=> 3-methyl-2-oxobutanoate + L-glutamate  (cytosol)
   Genes: ERR1022374.contigs.RAST.CDS.2088

9. 2-Methylacetyl-CoA thiolase, EC 2.3.1.16
   2-methylacetoacetyl-CoA(4-) + CoA => Acetyl-CoA + Propanoyl-CoA  (cytosol)
   Genes: ERR1022374.contigs.RAST.CDS.466

Genes: ERR1022374.contigs.RAST.CDS.1703, ERR1022374.contigs.RAST.CDS.922, ERR1022374.contigs.RAST.CDS.468, ERR1022374.contigs.RAST.CDS.2088, ERR1022374.contigs.RAST.CDS.466